L-threonine biosynthesis in Defluviitalea raffinosedens

Class: Amino-acid biosynthesis. Proteins placed by automatic annotation (unreviewed entries).

Sub-pathway: L-threonine from L-aspartate
Step 1 of 5: aspartate kinase (EC 2.7.2.4). Genes: GND95_05665 (A0A7C8HIZ6), GND95_10870 (A0A7C8LSE3)
  L-aspartate + ATP = 4-phospho-L-aspartate + ADP [RHEA:23776]
Step 2 of 5: aspartate-semialdehyde dehydrogenase (EC 1.2.1.11). Genes: asd (GND95_09200, A0A7C8LSR8)
  L-aspartate 4-semialdehyde + phosphate + NADP(+) = 4-phospho-L-aspartate + NADPH + H(+) [RHEA:24284]
Step 3 of 5: homoserine dehydrogenase (EC 1.1.1.3). Genes: GND95_10880 (A0A7C8HH82)
  L-homoserine + NADP(+) = L-aspartate 4-semialdehyde + NADPH + H(+) [RHEA:15761]
